Organism: Eucalyptus grandis
Source: MapMan bin assignment (PLAZA 5.0)

Genes assigned to this bin (1):
- LOC104449881 (folate synthesis bifunctional protein, mitochondrial)

MapMan bin: Coenzyme metabolism > tetrahydrofolate metabolism > bifunctional dihydropterin diphosphokinase and dihydropteroate synthase
Identifier: 7.5.3
Parent bin: Coenzyme metabolism > tetrahydrofolate metabolism
